acetate conversion to acetyl-CoA

Organism: Beta vulgaris subsp. vulgaris
Source: SugarbeetCyc enzyme list, placed on PMN pathways by enzyme name (computationally predicted pathway/genome database)

Identifier: PWY0-1313
Synonyms: acetic acid conversion to acetyl-CoA
Pathway class: Carboxylic Acid Degradation
Evidence in the reference record: experimental

Summary (from the reference record of this pathway):
This pathway is widely spread, and is found in archaea, bacteria and eukarya.

When halophilic archaebacteria grow on glucose they form acetate which is excreted into the medium. This conversion is catalyzed by the enzyme acetate-CoA ligase (ADP-forming) (see acetate formation from acetyl-CoA II). In stationary phase the cells consume the excreted acetate, in a pathway that involves its conversion back to acetyl-CoA. This reverse reaction is not catalyzed by acetate-CoA ligase (ADP-forming), but by acetyl-CoA synthetase (AMP-forming) [PMID 11409546].

In yeasts, respiratory dissimilation of pyruvate is initiated by its conversion into acetyl-CoA, which occurs either a direct reaction catalyzed by the mitochondrial pyruvate dehydrogenase complex, or via an indirect route, involving pyruvate decarboxylase, acetaldehyde dehydrogenase and acetyl-coenzyme A synthetase [PMID 13522696, 8012582].

Acetate plays multiple roles in the metabolism of Escherichia coli K-12. In the absence of other substrates acetate can serve as a total source of carbon and energy. The acs pathway (named after the acs gene, which encodes acetyl-CoA synthetase (AMP-forming) in this organism) is an inducible pathway that plays a major role in the aerobic utilization of acetate. Mutant strains blocked in the acs pathway grow poorly on acetate. Mutants blocked in both pathways are unable to grow on acetate. Because it is a high-affinity system, the acs pathway is the major scavenger of acetate when extracellular concentrations of it are low. It also enables Escherichia coli to utilize propanoate. Reviewed in Clark, D.P. and John E. Cronan. EcoSal module 3.4.4 [ECOSAL].

Reaction steps:
1. coenzyme A + acetate + ATP <=> acetyl-CoA + diphosphate + AMP (EC 6.2.1.1; ACETATE--COA-LIGASE-RXN)
   enzyme: acetyl-CoA synthetase (AMP-forming), encoded by BV1_013890_UTKC, BV_008350_UUSS, BV3_053760_PGRY, BV4_071170_RSQU, BV5_127130_QTCP, BV6_146340_SCEJ

Genes (6): BV1_013890_UTKC, BV_008350_UUSS, BV3_053760_PGRY, BV4_071170_RSQU, BV5_127130_QTCP, BV6_146340_SCEJ
